Cholesterol metabolism in Oceanobacillus jeddahense S5
Subsystem of AGORA2 Oceanobacillus jeddahense S5, a genome-scale metabolic model of Oceanobacillus jeddahense S5, version 2.01. It holds 5 reactions and 5 genes.
Reactions are grouped by the subsystem they have in other AGORA2 strains.

1. Dimethylallyltranstransferase, EC 2.5.1.1
   Dimethylallyl diphosphate + Isopentenyl diphosphate → Geranyl diphosphate + Diphosphate  (cytoplasm)
   Genes: BN986_RS07320 and (BN986_RS24875 or BN986_RS07320) and BN986_RS07320 and BN986_RS07320

2. Geranyltranstransferase, EC 2.5.1.10
   Geranyl diphosphate + Isopentenyl diphosphate → Farnesyl diphosphate + Diphosphate  (cytoplasm)
   Genes: BN986_RS07320 and BN986_RS07320 and BN986_RS07320 and (BN986_RS24875 or BN986_RS07320)

3. Farnesyltranstransferase, EC 2.5.1.29
   Farnesyl diphosphate + Isopentenyl diphosphate → 2-trans,6-trans,10-trans-geranylgeranyl diphosphate(3-) + Diphosphate  (cytoplasm)
   Genes: BN986_RS07320 or BN986_RS07320 or BN986_RS14665 or BN986_RS14675

4. Farnesyltranstransferase (Trans, Trans, Cis-Geranylgeranyl Diphosphate-Generating), EC 2.5.1.-
   Farnesyl diphosphate + Isopentenyl diphosphate → Diphosphate + trans,trans,cis-Geranylgeranyl diphosphate  (cytoplasm)
   Genes: BN986_RS11775

5. (R)-Mevalonate:NADP+ Oxidoreductase (Coa Acylating), EC 1.1.1.34
   CoA + (R)-mevalonate + 2 NADP+ ⇌ 2 H+ + Hydroxymethylglutaryl-CoA + 2 NADPH  (cytoplasm)

Genes: BN986_RS07320, BN986_RS24875, BN986_RS14665, BN986_RS14675, BN986_RS11775